Organism: Mus musculus (translated from human by orthology)
Evidence: text mining, prediction, high-throughput screens or automatic expansion of pathway diagrams; not curated as such by hand

Text-mined or predicted regulation:
1. Rps6kb1 (Ribosomal protein S6 kinase beta-1) acts on [this gene product] [REACH, Sparser; PMID 28242756, 32660632]
2. Rps6 (Small ribosomal subunit protein eS6) acts on [this gene product] [REACH; PMID 28242756]
3. Transcription factors without a cited paper, each regulates transcription of [this gene product]: Gata3 [PAZAR, DoRothEA confidence D]; Glyr1 [ReMap, DoRothEA confidence D]; Myc [ENCODE-proximal]
4. Phosphorylation at Ser47 by Rps6 [REACH; PMID 28242756]

Target: Dnajc2
Identifier: P54103
Protein name: DnaJ homolog subfamily C member 2